C5-Branched dibasic acid metabolism - Pseudomonas versuta
KEGG pathway ppsy00660
Organism: Pseudomonas versuta (Prokaryotes > Bacteria > other Gammaproteobacteria > Pseudomonas)
Projected from a reference pathway through KEGG orthologs, so not all of it need apply to this organism.
Class: Metabolism > Carbohydrate metabolism

Isoleucine biosynthesis, pyruvate => 2-oxobutanoate (module M00535, partly present)
(1) Pyruvate => (R)-2-Methylmalate. Reaction R07399. No gene is listed for this step.
(2) (R)-2-Methylmalate <=> 2-Methylmaleate. (R)-2-Methylmalate <=> 2-Methylmaleate + H2O (R03896, EC 4.2.1.35). Catalysed by 3-isopropylmalate/(R)-2-methylmalate dehydratase large subunit: AOC04_10085; 3-isopropylmalate/(R)-2-methylmalate dehydratase small subunit: AOC04_10080.
(3) 2-Methylmaleate <=> D-erythro-3-Methylmalate. 2-Methylmaleate + H2O <=> D-erythro-3-Methylmalate (R03898, EC 4.2.1.35). Catalysed by 3-isopropylmalate/(R)-2-methylmalate dehydratase large subunit: AOC04_10085; 3-isopropylmalate/(R)-2-methylmalate dehydratase small subunit: AOC04_10080.
(4) D-erythro-3-Methylmalate <=> 2-Oxobutanoate. 2-Oxobutanoate + CO2 + NADH + H+ <=> D-erythro-3-Methylmalate + NAD+ (R00994, EC 1.1.1.85). Catalysed by 3-isopropylmalate dehydrogenase: AOC04_10070.

Further reactions
Pyruvate => Parapyruvate. Parapyruvate <=> 2 Pyruvate (R00008, EC 4.1.3.17). Catalysed by 4-hydroxy-4-methyl-2-oxoglutarate aldolase: AOC04_11195.
Pyruvate => (S)-2-Acetolactate. (S)-2-Acetolactate + CO2 <=> 2 Pyruvate (R00226, EC 2.2.1.6). Catalysed by acetolactate synthase I/II/III large subunit: AOC04_02440, AOC04_16610; acetolactate synthase I/III small subunit: ilvH (AOC04_16605).
Itaconate <=> Itaconyl-CoA. ATP + Itaconate + CoA <=> ADP + Orthophosphate + Itaconyl-CoA (R02404, EC 6.2.1.5). Catalysed by succinyl-CoA synthetase alpha subunit: AOC04_04480; succinyl-CoA synthetase beta subunit: sucC (AOC04_04475).
